One subsystem of EMBL GEMs Gordonia sputi NBRC 100414, a genome-scale metabolic model of Gordonia sputi NBRC 100414: 4 reactions and 2 genes.
The model file names no subsystems; reactions are grouped by the subsystem or pathway that their identifiers have in BiGG, VMH, KEGG or MetaCyc, so a group may be only a fragment of its pathway.

- H2O + S-Ribosyl-L-homocysteine -> L-Homocysteine + D-Ribose in the cytosol. 5 deoxyribos 5 ylhomocysteinase (EC 4.4.1.21), no gene assigned.
- L-Glutamate + 3-(Imidazol-4-yl)-2-oxopropyl phosphate -> 2-Oxoglutarate + H+ + L-Histidinol phosphate in the cytosol. Histidinol phosphate transaminase (EC 2.6.1.9), encoded by WP_005201791.1.
- 2-Oxoglutarate + L Ornithine -> L-Glutamate + L-Glutamate 5-semialdehyde in the cytosol. Ornithine transaminase (EC 2.6.1.13), encoded by WP_005202051.1.
- N2-Acetyl-L-ornithine + L-Glutamate <-> N-Acetyl-L-glutamate + L Ornithine in the cytosol. Ornithine transacetylase (EC 2.3.1.35), no gene assigned.

Genes: WP_005201791.1, WP_005202051.1

Subsystem: Amino acids and related molecules